Organism: Merops nubicus. Proteins placed by automatic annotation (unreviewed entries).

Member: gamma-glutamyltransferase (EC 2.3.2.2); glutathione gamma-glutamate hydrolase (EC 3.4.19.13). Genes: N331_05446 (A0A091QHV3)
  an N-terminal (5-L-glutamyl)-[peptide] + an alpha-amino acid = 5-L-glutamyl amino acid + an N-terminal L-alpha-aminoacyl-[peptide] [RHEA:23904]
  glutathione + H2O = L-cysteinylglycine + L-glutamate [RHEA:28807]
  an S-substituted glutathione + H2O = an S-substituted L-cysteinylglycine + L-glutamate [RHEA:59468]
Member: gamma-glutamyltransferase (EC 2.3.2.2); glutathione gamma-glutamate hydrolase (EC 3.4.19.13); leukotriene-C4 hydrolase (EC 3.4.19.14). Genes: N331_05445 (A0A091QF71)
  an N-terminal (5-L-glutamyl)-[peptide] + an alpha-amino acid = 5-L-glutamyl amino acid + an N-terminal L-alpha-aminoacyl-[peptide] [RHEA:23904]
  glutathione + H2O = L-cysteinylglycine + L-glutamate [RHEA:28807]
  an S-substituted glutathione + H2O = an S-substituted L-cysteinylglycine + L-glutamate [RHEA:59468]
  leukotriene C4 + H2O = leukotriene D4 + L-glutamate [RHEA:31563]
  S-[(2E,6E,10E)-geranylgeranyl]-L-glutathione + H2O = S-[(2E,6E,10E)-geranylgeranyl]-L-cysteinylglycine + L-glutamate [RHEA:65120]

Pathway: glutathione metabolism (sulfur metabolism) in Merops nubicus.
